RNA processing > ribonuclease activities
Populus trichocarpa, MapMan bin assignment (PLAZA 5.0)

Identifier: 16.6
Parent bin: RNA processing
Child terms with annotated genes: RNA processing > ribonuclease activities > endoribonuclease (RNase Z) (3); RNA processing > ribonuclease activities > protein-only ribonuclease (RNase P) (5); RNA processing > ribonuclease activities > RNA-dependent RNase P complex (12)

RNA processing > ribonuclease activities > endoribonuclease (RNase Z) (3):
- LOC18105812 (tRNase Z TRZ1)
- LOC7455968 (tRNase Z TRZ2, chloroplastic)
- LOC7475087 (tRNase Z TRZ3, mitochondrial)

RNA processing > ribonuclease activities > protein-only ribonuclease (RNase P) (5):
LOC18102185, LOC18108898, LOC7491959, LOC7494525, LOC7496601

RNA processing > ribonuclease activities > RNA-dependent RNase P complex (12):
LOC18096172 LOC7458174 LOC7460471 LOC7464462 LOC7464486 LOC7471133 LOC7476826 LOC7486841 LOC7488147 LOC7490625 LOC7492476 LOC7493993
